D-glucarate degradation in Bacillus mesophilus

Class: Carbohydrate acid metabolism. Proteins placed by automatic annotation (unreviewed entries).

Sub-pathway: 2,5-dioxopentanoate from D-glucarate
Step 1 of 2: glucarate dehydratase (EC 4.2.1.40). Genes: gudD (G4D63_19010, A0A6M0QDW3)
  D-glucarate = 5-dehydro-4-deoxy-D-glucarate + H2O [RHEA:14573]
Step 2 of 2: 5-dehydro-4-deoxyglucarate dehydratase (EC 4.2.1.41). Genes: kdgD (G4D63_19020, A0A6M0QBT5)
  5-dehydro-4-deoxy-D-glucarate + H(+) = 2,5-dioxopentanoate + CO2 + H2O [RHEA:24608]
